A KEGG organism pathway
Organism: Marinomonas arctica (Prokaryotes > Bacteria > other Gammaproteobacteria > Marinomonas)
Genes are placed on KEGG's reference pathway by orthology. The organism may not use every step.

Genes
  IBG28_04130: 16S ribosomal RNA [K01977]
  IBG28_05465: 16S ribosomal RNA [K01977]
  IBG28_09085: 16S ribosomal RNA [K01977]
  IBG28_17140: 16S ribosomal RNA [K01977]
  IBG28_18045: 16S ribosomal RNA [K01977]
  IBG28_19570: 16S ribosomal RNA [K01977]
  IBG28_19760: 16S ribosomal RNA [K01977]
  IBG28_20165: 16S ribosomal RNA [K01977]
  IBG28_04145: 23S ribosomal RNA [K01980]
  IBG28_05480: 23S ribosomal RNA [K01980]
  IBG28_09090: 23S ribosomal RNA [K01980]
  IBG28_17125: 23S ribosomal RNA [K01980]
  IBG28_18040: 23S ribosomal RNA [K01980]
  IBG28_19565: 23S ribosomal RNA [K01980]
  IBG28_19755: 23S ribosomal RNA [K01980]
  IBG28_20160: 23S ribosomal RNA [K01980]
  rrf (IBG28_04150): 5S ribosomal RNA [K01985]
  rrf (IBG28_05485): 5S ribosomal RNA [K01985]
  rrf (IBG28_09095): 5S ribosomal RNA [K01985]
  rrf (IBG28_09100): 5S ribosomal RNA [K01985]
  rrf (IBG28_17120): 5S ribosomal RNA [K01985]
  rrf (IBG28_18035): 5S ribosomal RNA [K01985]
  rrf (IBG28_19560): 5S ribosomal RNA [K01985]
  rrf (IBG28_19750): 5S ribosomal RNA [K01985]
  rrf (IBG28_20155): 5S ribosomal RNA [K01985]
  rpsA (IBG28_07575): 30S ribosomal protein S1 [K02945]
  rpsB (IBG28_05165): 30S ribosomal protein S2 [K02967]
  rpsC (IBG28_19985): 30S ribosomal protein S3 [K02982]
  rpsD (IBG28_19895): 30S ribosomal protein S4 [K02986]
  rpsE (IBG28_19930): 30S ribosomal protein S5 [K02988]
  rpsF (IBG28_15135): 30S ribosomal protein S6 [K02990]
  rpsG (IBG28_20035): 30S ribosomal protein S7 [K02992]
  rpsH (IBG28_19945): 30S ribosomal protein S8 [K02994]
  rpsI (IBG28_08780): 30S ribosomal protein S9 [K02996]
  rpsJ (IBG28_20020): 30S ribosomal protein S10 [K02946]
  rpsK (IBG28_19900): 30S ribosomal protein S11 [K02948]
  rpsL (IBG28_20040): 30S ribosomal protein S12 [K02950]
  rpsM (IBG28_19905): 30S ribosomal protein S13 [K02952]
  rpsN (IBG28_19950): 30S ribosomal protein S14 [K02954]
  rpsO (IBG28_15930): 30S ribosomal protein S15 [K02956]
  rpsP (IBG28_17635): 30S ribosomal protein S16 [K02959]
  rpsQ (IBG28_19970): 30S ribosomal protein S17 [K02961]
  rpsR (IBG28_15130): 30S ribosomal protein S18 [K02963]
  rpsS (IBG28_19995): 30S ribosomal protein S19 [K02965]
  rpsT (IBG28_19795): 30S ribosomal protein S20 [K02968]
  rpsU (IBG28_15860): 30S ribosomal protein S21 [K02970]
  rplA (IBG28_20065): 50S ribosomal protein L1 [K02863]
  rplB (IBG28_20000): 50S ribosomal protein L2 [K02886]
  rplC (IBG28_20015): 50S ribosomal protein L3 [K02906]
  rplD (IBG28_20010): 50S ribosomal protein L4 [K02926]
  rplE (IBG28_19955): 50S ribosomal protein L5 [K02931]
  rplF (IBG28_19940): 50S ribosomal protein L6 [K02933]
  rplI (IBG28_15120): 50S ribosomal protein L9 [K02939]
  rplJ (IBG28_20060): 50S ribosomal protein L10 [K02864]
  rplK (IBG28_20070): 50S ribosomal protein L11 [K02867]
  rplL (IBG28_20055): 50S ribosomal protein L7/L12 [K02935]
  rplM (IBG28_08775): 50S ribosomal protein L13 [K02871]
  rplN (IBG28_19965): 50S ribosomal protein L14 [K02874]
  rplO (IBG28_19920): 50S ribosomal protein L15 [K02876]
  rplP (IBG28_19980): 50S ribosomal protein L16 [K02878]
  rplQ (IBG28_19885): 50S ribosomal protein L17 [K02879]
  rplR (IBG28_19935): 50S ribosomal protein L18 [K02881]
  rplS (IBG28_17620): 50S ribosomal protein L19 [K02884]
  rplT (IBG28_11815): 50S ribosomal protein L20 [K02887]
  rplU (IBG28_19820): 50S ribosomal protein L21 [K02888]
  rplV (IBG28_19990): 50S ribosomal protein L22 [K02890]
  rplW (IBG28_20005): 50S ribosomal protein L23 [K02892]
  rplX (IBG28_19960): 50S ribosomal protein L24 [K02895]
  IBG28_17010: 50S ribosomal protein L25/general stress protein Ctc [K02897]
  rpmA (IBG28_19815): 50S ribosomal protein L27 [K02899]
  rpmB (IBG28_02635): 50S ribosomal protein L28 [K02902]
  rpmC (IBG28_19975): 50S ribosomal protein L29 [K02904]
  rpmD (IBG28_19925): 50S ribosomal protein L30 [K02907]
  rpmE (IBG28_19475): 50S ribosomal protein L31 [K02909]
  rpmF (IBG28_10600): 50S ribosomal protein L32 [K02911]
  rpmG (IBG28_02640): 50S ribosomal protein L33 [K02913]
  rpmH (IBG28_21050): 50S ribosomal protein L34 [K02914]
  rpmI (IBG28_11820): 50S ribosomal protein L35 [K02916]
  rpmJ (IBG28_19910): 50S ribosomal protein L36 [K02919]

The pathway described above: Ribosome - Marinomonas arctica
KEGG pathway mard03010
Class: Genetic Information Processing > Translation
